LOC107812899 targets
Nicotiana tabacum, PlantRegMap

Genes with the motif in their promoter (1248):
LOC107758907, LOC107759007, LOC107759054, LOC107759077, LOC107759154, LOC107759208, LOC107759209, LOC107759293, LOC107759380, LOC107759413, LOC107759445, LOC107759467, LOC107759537, LOC107759541, LOC107759556, LOC107759623, LOC107759647, LOC107759711, LOC107759724, LOC107759787, LOC107759898, LOC107759921, LOC107760154, LOC107760158, LOC107760163,
LOC107760211, LOC107760270, LOC107760281, LOC107760400, LOC107760452, LOC107760525, LOC107760601, LOC107760727, LOC107760735, LOC107760899, LOC107760981, LOC107761017, LOC107761050, LOC107761115, LOC107761144, LOC107761167, LOC107761179, LOC107761285, LOC107761312, LOC107761366, LOC107761391, LOC107761401, LOC107761444, LOC107761497, LOC107761542,
LOC107761550, LOC107761704, LOC107761751, LOC107761799, LOC107761988, LOC107762025, LOC107762072, LOC107762108, LOC107762256, LOC107762353, LOC107762398, LOC107762445, LOC107762642, LOC107762644, LOC107762714, LOC107762732, LOC107762826, LOC107762842, LOC107763008, LOC107763018, LOC107763062, LOC107763112, LOC107763113, LOC107763118, LOC107763213,
LOC107763290, LOC107763364, LOC107763547, LOC107763558, LOC107763631, LOC107763743, LOC107763806, LOC107763809, LOC107763937, LOC107763995, LOC107764008, LOC107764028, LOC107764082, LOC107764133, LOC107764135, LOC107764251, LOC107764339, LOC107764352, LOC107764420, LOC107764430, LOC107764433, LOC107764534, LOC107764536, LOC107764545, LOC107764573,
LOC107764610, LOC107764633, LOC107764684, LOC107764802, LOC107764842, LOC107764903, LOC107764936, LOC107764985, LOC107765056, LOC107765057, LOC107765064, LOC107765224, LOC107765388, LOC107765409, LOC107765415, LOC107765444, LOC107765461, LOC107765595, LOC107765688, LOC107765698, LOC107765742, LOC107765829, LOC107765902, LOC107765917, LOC107765977,
LOC107766175, LOC107766224, LOC107766367, LOC107766467, LOC107766490, LOC107766519, LOC107766577, LOC107766594, LOC107766660, LOC107766800, LOC107766847, LOC107766858, LOC107766885, LOC107766933, LOC107766939, LOC107766990, LOC107767005, LOC107767027, LOC107767032, LOC107767064, LOC107767162, LOC107767280, LOC107767282, LOC107767350, LOC107767366,
LOC107767427, LOC107767639, LOC107767643, LOC107767786, LOC107767848, LOC107767851, LOC107767852, LOC107767902, LOC107768110, LOC107768241, LOC107768277, LOC107768315, LOC107768392, LOC107768406, LOC107768418, LOC107768557, LOC107768593, LOC107768605, LOC107768694, LOC107768696, LOC107768700, LOC107768701, LOC107768776, LOC107768806, LOC107768834,
LOC107768847, LOC107769077, LOC107769145, LOC107769166, LOC107769199, LOC107769294, LOC107769392, LOC107769408, LOC107769467, LOC107769480, LOC107769484, LOC107769526, LOC107769561, LOC107769572, LOC107769599, LOC107769931, LOC107770209, LOC107770293, LOC107770323, LOC107770343, LOC107770347, LOC107770356, LOC107770364, LOC107770366, LOC107770367,
LOC107770421, LOC107770435, LOC107770508, LOC107770560, LOC107770567, LOC107770610, LOC107770631, LOC107770658, LOC107770699, LOC107770757, LOC107770763, LOC107770787, LOC107770834, LOC107770877, LOC107770896, LOC107770903, LOC107770908, LOC107770955, LOC107770957, LOC107771030, LOC107771045, LOC107771112, LOC107771137, LOC107771179, LOC107771191,
LOC107771225, LOC107771245, LOC107771317, LOC107771332, LOC107771406, LOC107771419, LOC107771534, LOC107771589, LOC107771637, LOC107771712, LOC107771769, LOC107771876, LOC107771892, LOC107772013, LOC107772163, LOC107772174, LOC107772242, LOC107772419, LOC107772444, LOC107772465, LOC107772545, LOC107772552, LOC107772698, LOC107772700, LOC107772823,
LOC107773029, LOC107773124, LOC107773126, LOC107773160, LOC107773372, LOC107773456, LOC107773470, LOC107773587, LOC107773761, LOC107773810, LOC107773875, LOC107773989, LOC107774006, LOC107774021, LOC107774054, LOC107774058, LOC107774185, LOC107774223, LOC107774293, LOC107774307, LOC107774346, LOC107774432, LOC107774442, LOC107774466, LOC107774628,
LOC107774631, LOC107774645, LOC107774708, LOC107774824, LOC107774896, LOC107774949, LOC107774954, LOC107774984, LOC107775050, LOC107775100, LOC107775145, LOC107775190, LOC107775211, LOC107775265, LOC107775282, LOC107775339, LOC107775357, LOC107775455, LOC107775523, LOC107775564, LOC107775711, LOC107775713, LOC107775828, LOC107775854, LOC107775948,
LOC107776013, LOC107776092, LOC107776237, LOC107776318, LOC107776447, LOC107776493, LOC107776505, LOC107776530, LOC107776598, LOC107776601, LOC107776674, LOC107776700, LOC107776701, LOC107776783, LOC107776822, LOC107777282, LOC107777302, LOC107777357, LOC107777425, LOC107777436, LOC107777445, LOC107777480, LOC107777505, LOC107777594, LOC107777608,
LOC107777625, LOC107777746, LOC107777787, LOC107777803, LOC107778058, LOC107778100, LOC107778312, LOC107778443, LOC107778538, LOC107778628, LOC107778811, LOC107778896, LOC107778897, LOC107778907, LOC107779030, LOC107779071, LOC107779077, LOC107779149, LOC107779330, LOC107779344, LOC107779439, LOC107779464, LOC107779560, LOC107779568, LOC107779831,
LOC107779918, LOC107780025, LOC107780133, LOC107780181, LOC107780190, LOC107780234, LOC107780341, LOC107780378, LOC107780419, LOC107780434, LOC107780439, LOC107780533, LOC107780558, LOC107780579, LOC107780638, LOC107780646, LOC107780665, LOC107780731, LOC107780859, LOC107780930, LOC107780977, LOC107781035, LOC107781104, LOC107781143, LOC107781145,
LOC107781311, LOC107781350, LOC107781391, LOC107781416, LOC107781483, LOC107781503, LOC107781569, LOC107781734, LOC107781799, LOC107781920, LOC107781994, LOC107782095, LOC107782108, LOC107782214, LOC107782225, LOC107782237, LOC107782248, LOC107782257, LOC107782262, LOC107782288, LOC107782385, LOC107782397, LOC107782447, LOC107782453, LOC107782570,
LOC107782798, LOC107782832, LOC107782861, LOC107782924, LOC107782934, LOC107783095, LOC107783203, LOC107783264, LOC107783265, LOC107783297, LOC107783434, LOC107783461, LOC107783525, LOC107783550, LOC107783602, LOC107783879, LOC107783924, LOC107783926, LOC107783967, LOC107783979, LOC107784011, LOC107784014, LOC107784062, LOC107784133, LOC107784167,
LOC107784418, LOC107784476, LOC107784480, LOC107784486, LOC107784516, LOC107784590, LOC107784691, LOC107784917, LOC107784924, LOC107784961, LOC107785075, LOC107785289, LOC107785291, LOC107785395, LOC107785451, LOC107785499, LOC107785524, LOC107785581, LOC107785589, LOC107785725, LOC107785806, LOC107785807, LOC107785849, LOC107785883, LOC107785943,
LOC107785956, LOC107786091, LOC107786108, LOC107786123, LOC107786147, LOC107786230, LOC107786322, LOC107786363, LOC107786533, LOC107786559, LOC107786616, LOC107786621, LOC107786633, LOC107786764, LOC107786779, LOC107786880, LOC107786884, LOC107786919, LOC107786924, LOC107786935, LOC107786963, LOC107786969, LOC107786986, LOC107787013, LOC107787017,
LOC107787020, LOC107787049, LOC107787108, LOC107787156, LOC107787282, LOC107787303, LOC107787347, LOC107787438, LOC107787480, LOC107787523, LOC107787562, LOC107787566, LOC107787614, LOC107787644, LOC107787690, LOC107787794, LOC107787849, LOC107787901, LOC107787991, LOC107788055, LOC107788063, LOC107788149, LOC107788161, LOC107788173, LOC107788198,
LOC107788261, LOC107788347, LOC107788384, LOC107788480, LOC107788512, LOC107788623, LOC107788628, LOC107788734, LOC107788831, LOC107788989, LOC107789008, LOC107789104, LOC107789137, LOC107789199, LOC107789330, LOC107789457, LOC107789489, LOC107789546, LOC107789575, LOC107789640, LOC107789784, LOC107789849, LOC107789965, LOC107790003, LOC107790037,
LOC107790053, LOC107790121, LOC107790131, LOC107790156, LOC107790162, LOC107790299, LOC107790337, LOC107790424, LOC107790428, LOC107790434, LOC107790638, LOC107790672, LOC107790700, LOC107790729, LOC107790876, LOC107790985, LOC107791050, LOC107791101, LOC107791184, LOC107791260, LOC107791309, LOC107791394, LOC107791416, LOC107791544, LOC107791589,
LOC107791604, LOC107791639, LOC107791674, LOC107791774, LOC107791909, LOC107792015, LOC107792030, LOC107792042, LOC107792070, LOC107792174, LOC107792317, LOC107792350, LOC107792493, LOC107792524, LOC107792640, LOC107792652, LOC107792690, LOC107792728, LOC107792733, LOC107792782, LOC107792810, LOC107792847, LOC107792858, LOC107792902, LOC107792905,
LOC107792915, LOC107792920, LOC107792993, LOC107793067, LOC107793106, LOC107793172, LOC107793243, LOC107793271, LOC107793301, LOC107793354, LOC107793363, LOC107793390, LOC107793534, LOC107793535, LOC107793600, LOC107793620, LOC107793757, LOC107793791, LOC107793891, LOC107793978, LOC107794023, LOC107794062, LOC107794168, LOC107794189, LOC107794315,
LOC107794357, LOC107794376, LOC107794379, LOC107794464, LOC107794473, LOC107794794, LOC107794832, LOC107794846, LOC107794993, LOC107795211, LOC107795240, LOC107795252, LOC107795259, LOC107795334, LOC107795423, LOC107795432, LOC107795481, LOC107795523, LOC107795576, LOC107795611, LOC107795618, LOC107795655, LOC107795769, LOC107795824, LOC107796126,
LOC107796186, LOC107796190, LOC107796238, LOC107796248, LOC107796319, LOC107796332, LOC107796390, LOC107796512, LOC107796540, LOC107796619, LOC107796681, LOC107796746, LOC107796752, LOC107796790, LOC107796934, LOC107796973, LOC107797043, LOC107797286, LOC107797302, LOC107797348, LOC107797357, LOC107797415, LOC107797542, LOC107797543, LOC107797594,
LOC107797733, LOC107797743, LOC107797778, LOC107797786, LOC107797808, LOC107797958, LOC107797975, LOC107798018, LOC107798035, LOC107798053, LOC107798147, LOC107798149, LOC107798154, LOC107798270, LOC107798332, LOC107798389, LOC107798421, LOC107798525, LOC107798545, LOC107798570, LOC107798633, LOC107798685, LOC107798781, LOC107798903, LOC107798909,
LOC107798977, LOC107799110, LOC107799183, LOC107799274, LOC107799365, LOC107799382, LOC107799395, LOC107799437, LOC107799460, LOC107799482, LOC107799499, LOC107799569, LOC107799595, LOC107799634, LOC107799706, LOC107799819, LOC107800013, LOC107800016, LOC107800018, LOC107800218, LOC107800313, LOC107800343, LOC107800349, LOC107800478, LOC107800480,
LOC107800560, LOC107800572, LOC107800682, LOC107800713, LOC107800805, LOC107800892, LOC107800934, LOC107801023, LOC107801081, LOC107801109, LOC107801121, LOC107801140, LOC107801142, LOC107801199, LOC107801239, LOC107801246, LOC107801249, LOC107801373, LOC107801401, LOC107801590, LOC107801664, LOC107801759, LOC107801882, LOC107801957, LOC107801973,
LOC107802103, LOC107802108, LOC107802148, LOC107802154, LOC107802212, LOC107802346, LOC107802357, LOC107802423, LOC107802448, LOC107802508, LOC107802516, LOC107802531, LOC107802613, LOC107802632, LOC107802763, LOC107802804, LOC107802870, LOC107802950, LOC107802953, LOC107803028, LOC107803041, LOC107803042, LOC107803145, LOC107803168, LOC107803204,
LOC107803349, LOC107803524, LOC107803600, LOC107803612, LOC107803628, LOC107803632, LOC107803694, LOC107803758, LOC107803778, LOC107803812, LOC107803822, LOC107803921, LOC107803970, LOC107803988, LOC107804151, LOC107804177, LOC107804260, LOC107804312, LOC107804313, LOC107804446, LOC107804486, LOC107804598, LOC107804600, LOC107804813, LOC107804841,
LOC107804888, LOC107804958, LOC107804966, LOC107805003, LOC107805118, LOC107805156, LOC107805169, LOC107805178, LOC107805330, LOC107805355, LOC107805642, LOC107805734, LOC107805808, LOC107805830, LOC107805841, LOC107806023, LOC107806122, LOC107806146, LOC107806170, LOC107806183, LOC107806196, LOC107806238, LOC107806240, LOC107806394, LOC107806466,
LOC107806499, LOC107806586, LOC107806623, LOC107806739, LOC107806751, LOC107806948, LOC107807002, LOC107807078, LOC107807215, LOC107807265, LOC107807309, LOC107807341, LOC107807624, LOC107807630, LOC107807686, LOC107807691, LOC107807721, LOC107807733, LOC107807858, LOC107807879, LOC107807957, LOC107808013, LOC107808092, LOC107808461, LOC107808487,
LOC107808525, LOC107808536, LOC107808552, LOC107808649, LOC107808700, LOC107808754, LOC107808757, LOC107808937, LOC107808938, LOC107808947, LOC107809033, LOC107809124, LOC107809178, LOC107809242, LOC107809300, LOC107809501, LOC107809528, LOC107809547, LOC107809660, LOC107809666, LOC107809677, LOC107809726, LOC107809915, LOC107809927, LOC107809933,
LOC107809980, LOC107809991, LOC107810077, LOC107810084, LOC107810223, LOC107810240, LOC107810267, LOC107810268, LOC107810274, LOC107810372, LOC107810465, LOC107810517, LOC107810610, LOC107810686, LOC107810721, LOC107810784, LOC107810843, LOC107810876, LOC107811021, LOC107811083, LOC107811154, LOC107811172, LOC107811175, LOC107811198, LOC107811287,
LOC107811308, LOC107811366, LOC107811373, LOC107811515, LOC107811521, LOC107811627, LOC107811721, LOC107811847, LOC107811864, LOC107811927, LOC107812013, LOC107812037, LOC107812066, LOC107812101, LOC107812201, LOC107812303, LOC107812323, LOC107812407, LOC107812417, LOC107812447, LOC107812449, LOC107812682, LOC107812719, LOC107812770, LOC107812815,
LOC107812906, LOC107812958, LOC107813012, LOC107813083, LOC107813204, LOC107813208, LOC107813226, LOC107813268, LOC107813274, LOC107813278, LOC107813348, LOC107813372, LOC107813388, LOC107813480, LOC107813608, LOC107813685, LOC107813748, LOC107813753, LOC107813848, LOC107813869, LOC107813963, LOC107814065, LOC107814068, LOC107814161, LOC107814164,
LOC107814297, LOC107814358, LOC107814483, LOC107814598, LOC107814627, LOC107814722, LOC107814755, LOC107814793, LOC107814823, LOC107814838, LOC107814842, LOC107814878, LOC107814951, LOC107814963, LOC107814973, LOC107814985, LOC107815099, LOC107815119, LOC107815144, LOC107815178, LOC107815238, LOC107815493, LOC107815570, LOC107815618, LOC107815646,
LOC107815647, LOC107815683, LOC107815738, LOC107815814, LOC107815874, LOC107815934, LOC107816009, LOC107816023, LOC107816103, LOC107816204, LOC107816296, LOC107816343, LOC107816387, LOC107816402, LOC107816483, LOC107816499, LOC107816549, LOC107816572, LOC107816648, LOC107816653, LOC107816678, LOC107816950, LOC107816971, LOC107816974, LOC107816977,
LOC107817043, LOC107817051, LOC107817060, LOC107817110, LOC107817211, LOC107817222, LOC107817240, LOC107817335, LOC107817343, LOC107817356, LOC107817453, LOC107817595, LOC107817665, LOC107817736, LOC107817747, LOC107817792, LOC107817805, LOC107817817, LOC107817943, LOC107817994, LOC107817995, LOC107818094, LOC107818123, LOC107818142, LOC107818148,
LOC107818287, LOC107818309, LOC107818354, LOC107818357, LOC107818371, LOC107818391, LOC107818398, LOC107818411, LOC107818514, LOC107818536, LOC107818694, LOC107818827, LOC107818860, LOC107818866, LOC107818931, LOC107818987, LOC107819037, LOC107819113, LOC107819193, LOC107819285, LOC107819291, LOC107819295, LOC107819341, LOC107819369, LOC107819396,
LOC107819417, LOC107819469, LOC107819497, LOC107819598, LOC107819621, LOC107819738, LOC107819875, LOC107819878, LOC107819979, LOC107820025, LOC107820222, LOC107820315, LOC107820432, LOC107820602, LOC107820638, LOC107820726, LOC107820799, LOC107820801, LOC107820817, LOC107820876, LOC107820889, LOC107820917, LOC107821014, LOC107821045, LOC107821084,
LOC107821137, LOC107821184, LOC107821379, LOC107821388, LOC107821427, LOC107821513, LOC107821577, LOC107821637, LOC107821734, LOC107821763, LOC107821822, LOC107821864, LOC107821902, LOC107821930, LOC107821939, LOC107821969, LOC107821970, LOC107822008, LOC107822045, LOC107822307, LOC107822335, LOC107822508, LOC107822678, LOC107822702, LOC107822741,
LOC107822765, LOC107822876, LOC107822910, LOC107823338, LOC107823464, LOC107823507, LOC107823636, LOC107823739, LOC107823775, LOC107823789, LOC107823836, LOC107823988, LOC107823996, LOC107824089, LOC107824102, LOC107824105, LOC107824180, LOC107824193, LOC107824208, LOC107824214, LOC107824248, LOC107824476, LOC107824646, LOC107824655, LOC107824725,
LOC107824742, LOC107824856, LOC107824923, LOC107825127, LOC107825197, LOC107825202, LOC107825282, LOC107825291, LOC107825293, LOC107825381, LOC107825407, LOC107825505, LOC107825529, LOC107825631, LOC107825671, LOC107825826, LOC107825868, LOC107825874, LOC107825919, LOC107825954, LOC107826042, LOC107826106, LOC107826123, LOC107826228, LOC107826288,
LOC107826350, LOC107826394, LOC107826510, LOC107826886, LOC107826922, LOC107827039, LOC107827053, LOC107827114, LOC107827142, LOC107827191, LOC107827218, LOC107827247, LOC107827271, LOC107827292, LOC107827304, LOC107827344, LOC107827410, LOC107827494, LOC107827502, LOC107827529, LOC107827533, LOC107827546, LOC107827632, LOC107827691, LOC107827834,
LOC107827896, LOC107827897, LOC107828038, LOC107828079, LOC107828273, LOC107828381, LOC107828441, LOC107828461, LOC107828626, LOC107828793, LOC107828868, LOC107828882, LOC107828897, LOC107828966, LOC107829086, LOC107829227, LOC107829401, LOC107829440, LOC107829454, LOC107829563, LOC107829572, LOC107829667, LOC107829693, LOC107829760, LOC107829818,
LOC107829841, LOC107829894, LOC107830047, LOC107830062, LOC107830153, LOC107830232, LOC107830254, LOC107830305, LOC107830369, LOC107830385, LOC107830413, LOC107830419, LOC107830474, LOC107830480, LOC107830495, LOC107830500, LOC107830571, LOC107830596, LOC107830728, LOC107830766, LOC107830783, LOC107830792, LOC107830886, LOC107830916, LOC107830922,
LOC107830934, LOC107830971, LOC107831049, LOC107831118, LOC107831215, LOC107831284, LOC107831304, LOC107831405, LOC107831418, LOC107831571, LOC107831616, LOC107831630, LOC107831645, LOC107831756, LOC107831761, LOC107831830, LOC107831934, LOC107831941, LOC107831960, LOC107831976, LOC107831989, LOC107832055, LOC107832074, LOC107832176, LOC107832190,
LOC107832261, LOC107832296, LOC107832315, LOC107832335, LOC107832392, LOC107832407, LOC107832514, LOC107832522, LOC107832732, LOC107832787, LOC107832844, ndhJ, TRNAA-UGC, TRNAE-CUC, TRNAL-UAG, TRNAM-CAU, TRNAN-GUU, TRNAP-AGG, TRNAP-UGG, TRNAT-AGU, TRNAV-UAC, TRNAW-CCA, TRNAY-GUA
